A KEGG organism pathway
Organism: Thioalkalivibrio nitratireducens (Prokaryotes > Bacteria > other Gammaproteobacteria > Thioalkalivibrio)
Genes are placed on KEGG's reference pathway by orthology. The organism may not use every step.

## Reactions
- Acetyl-CoA <=> Acetoacetyl-CoA. 2 Acetyl-CoA <=> CoA + Acetoacetyl-CoA (R00238, EC 2.3.1.9). Catalysed by acetyl-CoA C-acetyltransferase: pcaF_[H] (TVNIR_1035), phbA_[H] (TVNIR_1242).
- Succinate <=> Fumarate. Quinone + Succinate <=> Hydroquinone + Fumarate (R02164, EC 1.3.5.1). Catalysed by succinate dehydrogenase flavoprotein subunit: frdA_[H] (TVNIR_1263); succinate dehydrogenase flavoprotein subunit: sdhA_[H] (TVNIR_1445); succinate dehydrogenase iron-sulfur subunit: sdhB_[H] (TVNIR_1446); succinate dehydrogenase cytochrome b subunit: sdhC_[H] (TVNIR_1443); succinate dehydrogenase membrane anchor subunit: TVNIR_1444; succinate dehydrogenase iron-sulfur subunit: frdB_[H] (TVNIR_1264); succinate dehydrogenase subunit C: frdC_[H] (TVNIR_1262).
- Pyruvate => (S)-2-Acetolactate. (S)-2-Acetolactate + CO2 <=> 2 Pyruvate (R00226, EC 2.2.1.6). Catalysed by acetolactate synthase I/II/III large subunit: budB_[H] (TVNIR_1006), ilvI_[H] (TVNIR_3225); acetolactate synthase I/III small subunit: ilvH_[H] (TVNIR_3224).
- Pyruvate => Acetyl-CoA. 2 Reduced ferredoxin + Acetyl-CoA + CO2 + 2 H+ <=> 2 Oxidized ferredoxin + Pyruvate + CoA (R01196, EC 1.2.7.1). Catalysed by pyruvate ferredoxin oxidoreductase alpha subunit: porA_[H] (TVNIR_2012); pyruvate ferredoxin oxidoreductase beta subunit: porB_[H] (TVNIR_2013); pyruvate ferredoxin oxidoreductase gamma subunit: porC_[H] (TVNIR_2011).
- Crotonoyl-CoA <=> (S)-3-Hydroxybutanoyl-CoA. (S)-3-Hydroxybutanoyl-CoA <=> Crotonoyl-CoA + H2O (R03026, EC 4.2.1.17). Catalysed by 3-hydroxyacyl-CoA dehydrogenase / enoyl-CoA hydratase / 3-hydroxybutyryl-CoA epimerase: fadJ_[H] (TVNIR_1036).
- (S)-3-Hydroxybutanoyl-CoA <=> Acetoacetyl-CoA. (S)-3-Hydroxybutanoyl-CoA + NAD+ <=> Acetoacetyl-CoA + NADH + H+ (R01975, EC 1.1.1.35). Catalysed by 3-hydroxyacyl-CoA dehydrogenase / enoyl-CoA hydratase / 3-hydroxybutyryl-CoA epimerase: fadJ_[H].
- (S)-3-Hydroxybutanoyl-CoA <=> (R)-3-Hydroxybutanoyl-CoA (R03276, EC 5.1.2.3). Catalysed by 3-hydroxyacyl-CoA dehydrogenase / enoyl-CoA hydratase / 3-hydroxybutyryl-CoA epimerase: fadJ_[H].
- (R)-3-Hydroxybutanoyl-CoA <=> Acetoacetyl-CoA. (R)-3-Hydroxybutanoyl-CoA + NADP+ <=> Acetoacetyl-CoA + NADPH + H+ (R01977, EC 1.1.1.36). Catalysed by acetoacetyl-CoA reductase: phbB_[H] (TVNIR_1238).
- (R)-3-Hydroxybutanoyl-CoA <=> Poly-beta-hydroxybutyrate. n (R)-3-Hydroxybutanoyl-CoA <=> Poly-beta-hydroxybutyrate + n CoA (R04254, EC 2.3.1.304). Catalysed by poly[(R)-3-hydroxyalkanoate] polymerase subunit PhaC: phbC_[H] (TVNIR_1245); poly[(R)-3-hydroxyalkanoate] polymerase subunit PhaE: TVNIR_1244.

The pathway described above: Butanoate metabolism - Thioalkalivibrio nitratireducens
KEGG pathway tni00650
Class: Metabolism > Carbohydrate metabolism
